A KEGG organism pathway
Organism: Methanosarcina thermophila TM-1 (Prokaryotes > Archaea > Methanobacteriota > Methanosarcina)
Derived from the reference map by orthology, which does not show that the pathway is active here.

Reaction sequence 1:
1) IMP => N6-(1,2-Dicarboxyethyl)-AMP. GTP + IMP + L-Aspartate <=> GDP + Orthophosphate + N6-(1,2-Dicarboxyethyl)-AMP (R01135, EC 6.3.4.4). Catalysed by adenylosuccinate synthase: MSTHT_2261.
2) N6-(1,2-Dicarboxyethyl)-AMP => AMP. N6-(1,2-Dicarboxyethyl)-AMP <=> Fumarate + AMP (R01083, EC 4.3.2.2). Catalysed by adenylosuccinate lyase: MSTHT_1544.
3) AMP <=> ADP. ATP + AMP <=> 2 ADP (R00127, EC 2.7.4.3). Catalysed by adenylate kinase: MSTHT_1141; adenylate kinase: MSTHT_2391.
4) ADP <=> ATP. ATP + NDP <=> ADP + Nucleoside triphosphate (R00331, EC 2.7.4.6). Catalysed by nucleoside-diphosphate kinase: MSTHT_0877.

Reaction sequence 2 (genes listed for only part of it):
1) 5-Phospho-alpha-D-ribose 1-diphosphate + L-Glutamine => 5-Phosphoribosylamine. 5-Phosphoribosylamine + Diphosphate + L-Glutamate <=> L-Glutamine + 5-Phospho-alpha-D-ribose 1-diphosphate + H2O (R01072, EC 2.4.2.14). Catalysed by amidophosphoribosyltransferase: MSTHT_1100.
2) 5-Phosphoribosylamine => 5'-Phosphoribosylglycinamide. ATP + 5-Phosphoribosylamine + Glycine <=> ADP + Orthophosphate + 5'-Phosphoribosylglycinamide (R04144, EC 6.3.4.13). Catalysed by phosphoribosylamine---glycine ligase: MSTHT_0107.
3) 5'-Phosphoribosylglycinamide => 5'-Phosphoribosyl-N-formylglycinamide. 10-Formyltetrahydrofolate + 5'-Phosphoribosylglycinamide <=> Tetrahydrofolate + 5'-Phosphoribosyl-N-formylglycinamide (R04325, EC 2.1.2.2). Catalysed by phosphoribosylglycinamide formyltransferase 1: MSTHT_1081.
4) 5'-Phosphoribosyl-N-formylglycinamide => 2-(Formamido)-N1-(5'-phosphoribosyl)acetamidine. ATP + 5'-Phosphoribosyl-N-formylglycinamide + L-Glutamine + H2O <=> ADP + Orthophosphate + 2-(Formamido)-N1-(5'-phosphoribosyl)acetamidine + L-Glutamate (R04463, EC 6.3.5.3). Catalysed by phosphoribosylformylglycinamidine synthase subunit PurS: MSTHT_0823; phosphoribosylformylglycinamidine synthase subunit PurQ / glutaminase: MSTHT_0822; phosphoribosylformylglycinamidine synthase subunit PurL: MSTHT_1481.
5) 2-(Formamido)-N1-(5'-phosphoribosyl)acetamidine => Aminoimidazole ribotide. ATP + 2-(Formamido)-N1-(5'-phosphoribosyl)acetamidine <=> ADP + Orthophosphate + Aminoimidazole ribotide (R04208, EC 6.3.3.1). Catalysed by phosphoribosylformylglycinamidine cyclo-ligase: MSTHT_1911.
6) Aminoimidazole ribotide => 5-Carboxyamino-1-(5-phospho-D-ribosyl)imidazole. Reaction R07404. No gene is listed for this step.
7) 5-Carboxyamino-1-(5-phospho-D-ribosyl)imidazole <=> 1-(5-Phospho-D-ribosyl)-5-amino-4-imidazolecarboxylate (R07405, EC 5.4.99.18). Catalysed by 5-(carboxyamino)imidazole ribonucleotide mutase: MSTHT_0844.
8) 1-(5-Phospho-D-ribosyl)-5-amino-4-imidazolecarboxylate <=> 1-(5'-Phosphoribosyl)-5-amino-4-(N-succinocarboxamide)-imidazole. ATP + 1-(5-Phospho-D-ribosyl)-5-amino-4-imidazolecarboxylate + L-Aspartate <=> ADP + Orthophosphate + 1-(5'-Phosphoribosyl)-5-amino-4-(N-succinocarboxamide)-imidazole (R04591, EC 6.3.2.6). Catalysed by phosphoribosylaminoimidazole-succinocarboxamide synthase: MSTHT_1476.
9) 1-(5'-Phosphoribosyl)-5-amino-4-(N-succinocarboxamide)-imidazole <=> 1-(5'-Phosphoribosyl)-5-amino-4-imidazolecarboxamide. 1-(5'-Phosphoribosyl)-5-amino-4-(N-succinocarboxamide)-imidazole <=> Fumarate + 1-(5'-Phosphoribosyl)-5-amino-4-imidazolecarboxamide (R04559, EC 4.3.2.2). Catalysed by adenylosuccinate lyase: MSTHT_1544.
10) 1-(5'-Phosphoribosyl)-5-amino-4-imidazolecarboxamide => 1-(5'-Phosphoribosyl)-5-formamido-4-imidazolecarboxamide. 10-Formyltetrahydrofolate + 1-(5'-Phosphoribosyl)-5-amino-4-imidazolecarboxamide <=> Tetrahydrofolate + 1-(5'-Phosphoribosyl)-5-formamido-4-imidazolecarboxamide (R04560, EC 2.1.2.3). Catalysed by phosphoribosylaminoimidazolecarboxamide formyltransferase / IMP cyclohydrolase: MSTHT_1504. Alternatively: Formate + ATP + 1-(5'-Phosphoribosyl)-5-amino-4-imidazolecarboxamide <=> ADP + Orthophosphate + 1-(5'-Phosphoribosyl)-5-formamido-4-imidazolecarboxamide (R06975, EC 6.3.4.23). Catalysed by 5-formaminoimidazole-4-carboxamide-1-(beta)-D-ribofuranosyl 5'-monophosphate synthetase: MSTHT_1985, MSTHT_2423.
11) 1-(5'-Phosphoribosyl)-5-formamido-4-imidazolecarboxamide <=> IMP. IMP + H2O <=> 1-(5'-Phosphoribosyl)-5-formamido-4-imidazolecarboxamide (R01127, EC 3.5.4.10). Catalysed by phosphoribosylaminoimidazolecarboxamide formyltransferase / IMP cyclohydrolase: MSTHT_1504.

Reaction sequence 3:
1) ADP => dADP. dADP + Thioredoxin disulfide + H2O <=> Thioredoxin + ADP (R02017, EC 1.17.4.1). Catalysed by ribonucleoside-diphosphate reductase alpha chain: MSTHT_0516.
2) dADP <=> dATP. ATP + dADP <=> ADP + dATP (R01137, EC 2.7.4.6). Catalysed by nucleoside-diphosphate kinase: MSTHT_0877.
3) New starting compound: GDP => dGDP. dGDP + Thioredoxin disulfide + H2O <=> GDP + Thioredoxin (R02019, EC 1.17.4.1). Catalysed by ribonucleoside-diphosphate reductase alpha chain: MSTHT_0516.
4) dGDP <=> dGTP. ATP + dGDP <=> ADP + dGTP (R01857, EC 2.7.4.6). Catalysed by nucleoside-diphosphate kinase: MSTHT_0877.
5) New starting compound: CDP => dCDP. dCDP + Thioredoxin disulfide + H2O <=> Thioredoxin + CDP (R02024, EC 1.17.4.1). Catalysed by ribonucleoside-diphosphate reductase alpha chain: MSTHT_0516.
6) dCDP => dCTP. ATP + dCDP <=> ADP + dCTP (R02326, EC 2.7.4.6). Catalysed by nucleoside-diphosphate kinase: MSTHT_0877.
7) New starting compound: UDP => dUDP. dUDP + Thioredoxin disulfide + H2O <=> Thioredoxin + UDP (R02018, EC 1.17.4.1). Catalysed by ribonucleoside-diphosphate reductase alpha chain: MSTHT_0516.
8) dUDP => dUTP. ATP + dUDP <=> ADP + dUTP (R02331, EC 2.7.4.6). Catalysed by nucleoside-diphosphate kinase: MSTHT_0877.

Reaction sequence 4 (genes listed for only part of it):
1) IMP => Xanthosine 5'-phosphate. Reaction R01130. No gene is listed for this step.
2) Xanthosine 5'-phosphate => GMP. ATP + Xanthosine 5'-phosphate + Ammonia <=> AMP + Diphosphate + GMP (R01230, EC 6.3.5.2). Catalysed by GMP synthase (glutamine-hydrolysing): MSTHT_1662, MSTHT_1779. Alternatively: ATP + Xanthosine 5'-phosphate + L-Glutamine + H2O <=> AMP + Diphosphate + GMP + L-Glutamate (R01231, EC 6.3.5.2). Catalysed by GMP synthase (glutamine-hydrolysing): MSTHT_1662, MSTHT_1779.
3) GMP <=> GDP. Reaction R00332. No gene is listed for this step.
4) GDP <=> GTP. ATP + GDP <=> ADP + GTP (R00330, EC 2.7.4.6). Catalysed by nucleoside-diphosphate kinase: MSTHT_0877.

Further reactions:
- IMP => Inosine. IMP + H2O <=> Inosine + Orthophosphate (R01126, EC 3.1.3.5). Catalysed by 5'/3'-nucleotidase: MSTHT_1889.
- AMP => Adenosine. AMP + H2O <=> Adenosine + Orthophosphate (R00183, EC 3.1.3.5). Catalysed by 5'/3'-nucleotidase: MSTHT_1889.
- GMP => Guanosine. GMP + H2O <=> Guanosine + Orthophosphate (R01227, EC 3.1.3.5). Catalysed by 5'/3'-nucleotidase: MSTHT_1889.
- D-Ribose 5-phosphate => 5-Phospho-alpha-D-ribose 1-diphosphate. ATP + D-Ribose 5-phosphate <=> AMP + 5-Phospho-alpha-D-ribose 1-diphosphate (R01049, EC 2.7.6.1). Catalysed by ribose-phosphate pyrophosphokinase: MSTHT_2464.
- 1-(5'-Phosphoribosyl)-5-amino-4-imidazolecarboxamide <=> 5-Amino-4-imidazolecarboxyamide. 1-(5'-Phosphoribosyl)-5-amino-4-imidazolecarboxamide + Diphosphate <=> 5-Amino-4-imidazolecarboxyamide + 5-Phospho-alpha-D-ribose 1-diphosphate (R04378, EC 2.4.2.7). Catalysed by adenine phosphoribosyltransferase: MSTHT_1401.
- dAMP <=> dADP. ATP + dAMP <=> ADP + dADP (R01547, EC 2.7.4.3). Catalysed by adenylate kinase: MSTHT_1141; adenylate kinase: MSTHT_2391.
- dAMP <=> Deoxyadenosine. dAMP + H2O <=> Deoxyadenosine + Orthophosphate (R02088, EC 3.1.3.5). Catalysed by 5'/3'-nucleotidase: MSTHT_1889.
- AMP <=> Adenine. AMP + Diphosphate <=> Adenine + 5-Phospho-alpha-D-ribose 1-diphosphate (R00190, EC 2.4.2.7). Catalysed by adenine phosphoribosyltransferase: MSTHT_1401.
- AMP => Adenine. AMP + Orthophosphate <=> Adenine + D-Ribose 1,5-bisphosphate (R10836, EC 2.4.2.57). Catalysed by AMP phosphorylase: MSTHT_0154.
- Inosine <=> IMP. ATP + Inosine <=> ADP + IMP (R01131, EC 2.7.1.73). Catalysed by nucleoside kinase: MSTHT_0846.
- Xanthosine 5'-phosphate => Xanthosine. Xanthosine 5'-phosphate + H2O <=> Xanthosine + Orthophosphate (R02719, EC 3.1.3.5). Catalysed by 5'/3'-nucleotidase: MSTHT_1889.
- ATP => ADP. ATP + H2O <=> ADP + Orthophosphate (R00086, EC 3.6.1.15). Catalysed by nucleoside-triphosphatase: MSTHT_0655.
- ATP => 3',5'-Cyclic AMP. ATP <=> 3',5'-Cyclic AMP + Diphosphate (R00089, EC 4.6.1.1). Catalysed by adenylate cyclase, class 2: MSTHT_1488.
- 3',5'-Cyclic AMP => AMP. 3',5'-Cyclic AMP + H2O <=> AMP (R00191, EC 3.1.4.53). Catalysed by 3',5'-cyclic-AMP phosphodiesterase: MSTHT_0765.
- ATP => dATP. ATP + Formate <=> dATP + CO2 + H2O (R11634, EC 1.1.98.6). Catalysed by ribonucleoside-triphosphate reductase (formate): MSTHT_1867.
- GMP <=> Guanosine. ATP + Guanosine <=> ADP + GMP (R01228, EC 2.7.1.73). Catalysed by nucleoside kinase: MSTHT_0846.
- dGTP => dGMP. dGTP + H2O <=> dGMP + Diphosphate (R01855, EC 3.6.1.-). Catalysed by XTP/dITP diphosphohydrolase: MSTHT_2413.
- dGMP <=> Deoxyguanosine. dGMP + H2O <=> Deoxyguanosine + Orthophosphate (R01968, EC 3.1.3.5). Catalysed by 5'/3'-nucleotidase: MSTHT_1889.
- N6-Succino-2-amino-2'-deoxyadenylate => dZMP. N6-Succino-2-amino-2'-deoxyadenylate <=> dZMP + Fumarate (R12851, EC 4.3.2.2). Catalysed by adenylosuccinate lyase: MSTHT_1544.
- dZDP => dZTP. dZDP + ATP <=> dZTP + ADP (R12853, EC 2.7.4.6). Catalysed by nucleoside-diphosphate kinase: MSTHT_0877.
- Guanosine 3'-diphosphate 5'-triphosphate <=> Guanosine 3',5'-bis(diphosphate). Guanosine 3'-diphosphate 5'-triphosphate + H2O <=> Guanosine 3',5'-bis(diphosphate) + Orthophosphate (R03409, EC 3.6.1.11, 3.6.1.40). Catalysed by exopolyphosphatase / guanosine-5'-triphosphate,3'-diphosphate pyrophosphatase: MSTHT_1877.
- GTP => 3',5'-Cyclic GMP. GTP <=> 3',5'-Cyclic GMP + Diphosphate (R00434, EC 4.6.1.1). Catalysed by adenylate cyclase, class 2: MSTHT_1488.
- GTP => dGTP. GTP + Formate <=> dGTP + CO2 + H2O (R11633, EC 1.1.98.6). Catalysed by ribonucleoside-triphosphate reductase (formate): MSTHT_1867.
- IDP <=> ITP. ATP + IDP <=> ADP + ITP (R00722, EC 2.7.4.6). Catalysed by nucleoside-diphosphate kinase: MSTHT_0877.
- ITP => IMP. ITP + H2O <=> IMP + Diphosphate (R00720, EC 3.6.1.66). Catalysed by XTP/dITP diphosphohydrolase: MSTHT_2413.
- alpha-D-Ribose 1-phosphate <=> D-Ribose 5-phosphate (R01057, EC 5.4.2.2). Catalysed by phosphomannomutase / phosphoglucomutase: MSTHT_2044.
- XTP => Xanthosine 5'-phosphate. XTP + H2O <=> Xanthosine 5'-phosphate + Diphosphate (R02720, EC 3.6.1.66). Catalysed by XTP/dITP diphosphohydrolase: MSTHT_2413.
- dIDP <=> dITP. ATP + dIDP <=> ADP + dITP (R03530, EC 2.7.4.6). Catalysed by nucleoside-diphosphate kinase: MSTHT_0877.
- dITP => 2'-Deoxyinosine 5'-phosphate. dITP + H2O <=> 2'-Deoxyinosine 5'-phosphate + Diphosphate (R03531, EC 3.6.1.66). Catalysed by XTP/dITP diphosphohydrolase: MSTHT_2413.
- 3'-AMP => Adenosine. 3'-AMP + H2O <=> Adenosine + Orthophosphate (R01562, EC 3.1.3.6). Catalysed by 5'/3'-nucleotidase: MSTHT_1889.
- Guanosine 3'-phosphate => Guanosine. Guanosine 3'-phosphate + H2O <=> Guanosine + Orthophosphate (R02148, EC 3.1.3.6). Catalysed by 5'/3'-nucleotidase: MSTHT_1889.

Compounds on the reference map, across all species:
ATP; ADP; CO2; Ammonia; AMP; GDP; Glycine; DNA; GTP; RNA; Glyoxylate; 3'-Phosphoadenylyl sulfate; Adenosine 3',5'-bisphosphate; Sulfate; L-Glutamine; ITP; Urea; IDP; D-Ribose 5-phosphate; 5-Phospho-alpha-D-ribose 1-diphosphate; IMP; dATP; GMP; Adenine; Carbamoyl phosphate; dADP; Oxalate; Adenosine; Adenylyl sulfate; Guanine; Hypoxanthine; dGTP; HCO3-; Inosine; ADP-ribose; Deoxyguanosine; dAMP; dGDP; dGMP; Urate; Xanthine; Guanosine; Allantoate; Deoxyadenosine; 3',5'-Cyclic AMP; (S)-Ureidoglycolate; alpha-D-Ribose 1-phosphate; Xanthosine 5'-phosphate; XTP; Oxalureate; 3',5'-Cyclic GMP; Guanosine 3',5'-bis(diphosphate); P1,P4-Bis(5'-adenosyl)tetraphosphate; P1,P4-Bis(5'-guanosyl) tetraphosphate; dIDP; dITP; 3'-AMP; Oxamate; Xanthosine; (S)-Ureidoglycine; (R)(-)-Allantoin; (S)-Allantoin; 2',3'-Cyclic AMP; N-Formiminoglycine; 5-Phosphoribosylamine; Aminoimidazole ribotide; Adenosine tetraphosphate; Inosine 5'-tetraphosphate; N6-(1,2-Dicarboxyethyl)-AMP; 5'-Phosphoribosylglycinamide; 5-Amino-4-imidazolecarboxyamide; 5'-Phosphoribosyl-N-formylglycinamide; P1,P4-Bis(5'-xanthosyl) tetraphosphate; Guanosine 3'-diphosphate 5'-triphosphate; 2-(Formamido)-N1-(5'-phosphoribosyl)acetamidine; 1-(5'-Phosphoribosyl)-5-amino-4-imidazolecarboxamide; 1-(5'-Phosphoribosyl)-5-formamido-4-imidazolecarboxamide; 1-(5-Phospho-D-ribosyl)-5-amino-4-imidazolecarboxylate; 1-(5'-Phosphoribosyl)-5-amino-4-(N-succinocarboxamide)-imidazole; 5-Aminoimidazole; Deoxyinosine; Urate-3-ribonucleoside; 5-Ureido-4-imidazole carboxylate; 5-Amino-4-imidazole carboxylate; Acetyl adenylate; Guanosine 3'-phosphate; 2',3'-Cyclic GMP; Imidazolone; 2'-Deoxyinosine 5'-phosphate; P1,P3-Bis(5'-adenosyl) triphosphate; 5'-Benzoylphosphoadenosine; 5'-Butyrylphosphoinosine; 5-Hydroxyisourate; 5-Hydroxy-2-oxo-4-ureido-2,5-dihydro-1H-imidazole-5-carboxylate; 5-Carboxyamino-1-(5-phospho-D-ribosyl)imidazole; N6-Succino-2-amino-2'-deoxyadenylate; dZMP; dZDP; dZTP; 8-Hydroxyadenine; 2,8-Dihydroxyadenine

The pathway described above: Purine metabolism - Methanosarcina thermophila TM-1
KEGG pathway mthr00230
Class: Metabolism > Nucleotide metabolism

Modules complete in this genome:
- Adenine ribonucleotide biosynthesis, IMP => ADP,ATP (M00049)
- PRPP biosynthesis, ribose-5P => PRPP (M00005)
- Pentose bisphosphate pathway (nucleoside degradation), archaea, nucleoside/NMP => 3-PGA/glycerone phosphate (M00968)

Related pathways:
- Pentose phosphate pathway; Arginine biosynthesis; Alanine, aspartate and glutamate metabolism; Glycine, serine and threonine metabolism; Histidine metabolism; Glyoxylate and dicarboxylate metabolism; Thiamine metabolism; Riboflavin metabolism; Folate biosynthesis
